One subsystem of EMBL GEMs Dehalogenimonas lykanthroporepellens BL DC 9, a genome-scale metabolic model of Dehalogenimonas lykanthroporepellens BL DC 9: 18 reactions and 18 genes.
The model file names no subsystems; reactions are grouped by the subsystem or pathway that their identifiers have in BiGG, VMH, KEGG or MetaCyc, so a group may be only a fragment of its pathway.

1. Enolase, EC 4.2.1.11
   D-Glycerate 2-phosphate <=> H2O + Phosphoenolpyruvate  (cytosol)
   Genes: WP_013218307.1

2. Pyruvate kinase, EC 2.7.1.40
   ADP + H+ + Phosphoenolpyruvate => ATP + Pyruvate  (cytosol)
   Genes: WP_013218393.1

3. Pyruvate dehydrogenase, EC 2.3.1.12
   CoA + NAD+ + Pyruvate => Acetyl-CoA + CO2 + NADH  (cytosol)

4. Phosphoenolpyruvate synthase, EC 2.7.9.2
   ATP + H2O + Pyruvate => AMP + 2 H+ + Phosphoenolpyruvate + Phosphate  (cytosol)
   Genes: WP_013218236.1

5. Glucose-1-phosphatase, EC 3.1.3.10
   D-Glucose 1-phosphate + H2O => D-Glucose + Phosphate  (periplasm)
   Genes: WP_013218403.1

6. Hexokinase (D-glucose:ATP), EC 2.7.1.2
   ATP + D-Glucose => ADP + D-Glucose 6-phosphate + H+  (cytosol)
   Genes: WP_013218789.1

7. Phosphofructokinase, EC 2.7.1.11
   ATP + D-Fructose 6-phosphate => ADP + D-Fructose 1,6-bisphosphate + H+  (cytosol)
   Genes: WP_013218364.1

8. Fructose-bisphosphate aldolase, EC 4.1.2.13
   D-Fructose 1,6-bisphosphate <=> Dihydroxyacetone phosphate + Glyceraldehyde 3-phosphate  (cytosol)

9. Triose-phosphate isomerase, EC 5.3.1.1
   Dihydroxyacetone phosphate <=> Glyceraldehyde 3-phosphate  (cytosol)
   Genes: WP_013218152.1 or WP_013218154.1

10. Glyceraldehyde-3-phosphate dehydrogenase, EC 1.2.1.59
   Glyceraldehyde 3-phosphate + NAD+ + Phosphate <=> 3-Phospho-D-glyceroyl phosphate + H+ + NADH  (cytosol)
   Genes: WP_013218250.1 or WP_013218309.1

11. Glyceraldehyde-3-phosphate dehydrogenase (NAD(P)+) (phosphorylating), EC 1.2.1.59
   3-Phospho-D-glyceroyl phosphate + H+ + NADPH => Glyceraldehyde 3-phosphate + NADP+ + Phosphate  (cytosol)
   Genes: WP_013218309.1

12. Phosphoglycerate kinase, EC 2.7.2.3
   3-Phospho-D-glycerate + ATP <=> 3-Phospho-D-glyceroyl phosphate + ADP  (cytosol)
   Genes: WP_013218154.1

13. Phosphoglycerate mutase, EC 5.4.2.12
   D-Glycerate 2-phosphate <=> 3-Phospho-D-glycerate  (cytosol)
   Genes: WP_013217539.1 or WP_013218153.1 or WP_013218843.1 or WP_083774113.1

14. 1,4-alpha-glucan branching enzyme (glycogen -> bglycogen), EC 2.4.1.18
   Glycogen => Branching glycogen  (cytosol)
   Genes: WP_013218054.1

15. Glycogen debranching enzyme (bglycogen -> glycogen), EC 2.4.1.18
   Branching glycogen => Glycogen  (cytosol)

16. Glycogen phosphorylase
   Glycogen + Phosphate => D-Glucose 1-phosphate  (cytosol)
   Genes: WP_013218054.1 or WP_013218055.1

17. Glucose-1-phosphate adenylyltransferase, EC 2.7.7.27
   ATP + D-Glucose 1-phosphate + H+ => ADPglucose + Diphosphate  (cytosol)
   Genes: WP_013218403.1 or WP_013218790.1

18. Glycogen synthase (ADPGlc), EC 2.4.1.21
   ADPglucose => ADP + Glycogen + H+  (cytosol)
   Genes: WP_083774141.1

Genes: WP_013218307.1, WP_013218403.1, WP_013218250.1, WP_013218309.1, WP_013218054.1, WP_013218055.1, WP_083774141.1, WP_013218790.1, WP_013218789.1, WP_013218364.1, WP_013218154.1, WP_013217539.1, WP_013218153.1, WP_013218843.1, WP_083774113.1, WP_013218236.1, WP_013218393.1, WP_013218152.1

Subsystem: Glycolysis / Gluconeogenesis